Nucleotide Salvage Pathway in Varibaculum timonense Marseille P3369
Subsystem of EMBL GEMs Varibaculum timonense Marseille P3369, a genome-scale metabolic model of Varibaculum timonense Marseille P3369. It holds 84 reactions and 45 genes.
The model file names no subsystems; reactions are grouped by the subsystem or pathway that their identifiers have in BiGG, VMH, KEGG or MetaCyc, so a group may be only a fragment of its pathway.

1. Adenylate kinase (ADK1), EC 2.7.4.3
   AMP + ATP ⇌ 2 ADP  (cytosol)
   Genes: WP_080912634.1

2. Adentylate kinase (GTP) (ADK3), EC 2.7.4.4
   AMP + GTP ⇌ ADP + GDP  (cytosol)
   Genes: WP_080912634.1 or WP_080914462.1

3. ATP amine hydrolysis (spontaneous) (ATPHs), EC 3.5.4.18
   ATP + H+ + H2O → ITP + Ammonium  (cytosol)
   Genes: none (spontaneous)

4. Adentylate kinase (ITP) (ADK4)
   AMP + ITP ⇌ ADP + IDP  (cytosol)
   Genes: WP_080912634.1

5. Nucleoside-triphosphatase (ITP) (NTP10), EC 3.6.1.5
   H2O + ITP → H+ + IDP + Phosphate  (cytosol)
   Genes: WP_080914021.1

6. Nucleoside triphosphate pyrophosphorylase (itp) (NTPP9), EC 3.6.1.8
   H2O + ITP → H+ + IMP + Diphosphate  (cytosol)
   Genes: WP_080912514.1 or WP_080913767.1

7. 5'-nucleotidase (IMP) (NTD11), EC 3.1.3.5
   H2O + IMP → Inosine + Phosphate  (cytosol)
   Genes: WP_080912186.1 or WP_080913269.1

8. Purine-nucleoside phosphorylase (Inosine) (PUNP5), EC 2.4.2.15
   Inosine + Phosphate ⇌ Hypoxanthine + Alpha-D-Ribose 1-phosphate  (cytosol)
   Genes: WP_080914166.1

9. Hypoxanthine dehydrogenase (HXAND), EC 1.17.1.4
   H2O + Hypoxanthine + NAD+ → H+ + NADH + Xanthine  (cytosol)
   Genes: WP_080912312.1

10. Purine-nucleoside phosphorylase (Xanthosine) (PUNP7), EC 2.4.2.1
   Phosphate + Xanthosine ⇌ Alpha-D-Ribose 1-phosphate + Xanthine  (cytosol)
   Genes: WP_080914166.1

11. Purine-nucleoside phosphorylase (Adenosine) (PUNP1), EC 2.4.2.1
   Adenosine + Phosphate ⇌ Adenine + Alpha-D-Ribose 1-phosphate  (cytosol)
   Genes: WP_080913286.1 or WP_080914166.1

12. Adenine phosphoribosyltransferase (ADPT), EC 2.4.2.8
   Adenine + 5-Phospho-alpha-D-ribose 1-diphosphate → AMP + Diphosphate  (cytosol)
   Genes: WP_080912034.1

13. Purine-nucleoside phosphorylase (Deoxyadenosine) (PUNP2), EC 2.4.2.1
   Deoxyadenosine + Phosphate ⇌ 2-Deoxy-D-ribose 1-phosphate + Adenine  (cytosol)
   Genes: WP_080913286.1 or WP_080914166.1

14. Deoxyuridine phosphorylase (DURIPP), EC 2.4.2.4
   Deoxyuridine + Phosphate ⇌ 2-Deoxy-D-ribose 1-phosphate + Uracil  (cytosol)
   Genes: WP_080913286.1 or WP_080914166.1 or WP_080914167.1

15. Purine-nucleoside phosphorylase (Deoxyguanosine) (PUNP4), EC 2.4.2.4
   Deoxyguanosine + Phosphate ⇌ 2-Deoxy-D-ribose 1-phosphate + Guanine  (cytosol)
   Genes: WP_080914166.1

16. Purine-nucleoside phosphorylase (Deoxyinosine) (PUNP6), EC 2.4.2.4
   Deoxyinosine + Phosphate ⇌ 2-Deoxy-D-ribose 1-phosphate + Hypoxanthine  (cytosol)
   Genes: WP_080914166.1

17. Thymidine phosphorylase (TMDPP), EC 2.4.2.4
   Phosphate + Thymidine ⇌ 2-Deoxy-D-ribose 1-phosphate + Thymine  (cytosol)
   Genes: WP_080914167.1

18. Hypoxanthine phosphoribosyltransferase (Hypoxanthine) (HXPRT), EC 2.4.2.8
   Hypoxanthine + 5-Phospho-alpha-D-ribose 1-diphosphate → IMP + Diphosphate  (cytosol)
   Genes: WP_080912523.1 or WP_080912949.1

19. Guanine deaminase (GUAD), EC 3.5.4.3
   Guanine + H+ + H2O → Ammonium + Xanthine  (cytosol)
   Genes: WP_080912424.1

20. Xanthine dehydrogenase (XAND), EC 1.17.1.4
   H2O + NAD+ + Xanthine → H+ + NADH + Urate  (cytosol)
   Genes: WP_080912312.1

21. Guanine phosphoribosyltransferase (GUAPRT), EC 2.4.2.8
   Guanine + 5-Phospho-alpha-D-ribose 1-diphosphate → GMP + Diphosphate  (cytosol)
   Genes: WP_080912034.1 or WP_080912523.1 or WP_080912949.1

22. Guanylate kinase (GMP:ATP) (GK1), EC 2.7.4.8
   ATP + GMP ⇌ ADP + GDP  (cytosol)
   Genes: WP_080914462.1

23. 5'-nucleotidase (GMP) (NTD9), EC 3.1.3.5
   GMP + H2O → Guanosine + Phosphate  (cytosol)
   Genes: WP_080912186.1 or WP_080913251.1 or WP_080913269.1

24. Purine-nucleoside phosphorylase (Guanosine) (PUNP3), EC 2.4.2.15
   Guanosine + Phosphate ⇌ Guanine + Alpha-D-Ribose 1-phosphate  (cytosol)
   Genes: WP_080914166.1

25. Pyrimidine-nucleoside phosphorylase (uracil) (PYNP2r), EC 2.4.2.3
   Phosphate + Uridine ⇌ Alpha-D-Ribose 1-phosphate + Uracil  (cytosol)
   Genes: WP_080911960.1 or WP_080914167.1

26. Dihydrouracil dehydrogenase (NAD) (DURADx), EC 1.3.1.1
   5,6-dihydrouracil + NAD+ ⇌ H+ + NADH + Uracil  (cytosol)

27. Uracil phosphoribosyltransferase (UPPRT), EC 2.4.2.9
   5-Phospho-alpha-D-ribose 1-diphosphate + Uracil → Diphosphate + UMP  (cytosol)
   Genes: WP_080913456.1 or WP_080914008.1

28. 5'-nucleotidase (UMP) (NTD2), EC 3.1.3.5
   H2O + UMP → Phosphate + Uridine  (cytosol)
   Genes: WP_080912186.1 or WP_080913251.1 or WP_080913269.1

29. Uridine kinase  ATPUridine (URIK1), EC 2.7.1.48
   ATP + Uridine → ADP + H+ + UMP  (cytosol)
   Genes: WP_080914056.1 or WP_080914398.1

30. UMP kinase (UMPK), EC 2.7.4.4
   ATP + UMP ⇌ ADP + UDP  (cytosol)
   Genes: WP_080914176.1 or WP_080914217.1

31. Uridine kinase (GTP:Uridine) (URIK2), EC 2.7.1.48
   GTP + Uridine → GDP + H+ + UMP  (cytosol)
   Genes: WP_080914056.1 or WP_080914398.1

32. Cytosine deaminase (CSND), EC 3.5.4.1
   Cytosine + H+ + H2O → Ammonium + Uracil  (cytosol)
   Genes: WP_080913040.1

33. Cytidylate kinase (CMP) (CYTK1), EC 2.7.4.25
   ATP + CMP ⇌ ADP + CDP  (cytosol)
   Genes: WP_080914176.1

34. Ribonucleoside-diphosphate reductase (CDP) (RNDR3), EC 1.17.4.1
   CDP + Reduced thioredoxin → DCDP + H2O + Oxidized thioredoxin  (cytosol)
   Genes: WP_080912427.1 or WP_080912775.1

35. Cytidylate kinase (dCMP) (CYTK2), EC 2.7.4.25
   ATP + DCMP ⇌ ADP + DCDP  (cytosol)
   Genes: WP_080914176.1

36. Diguanylate cyclase (DGUNC)
   2 GTP → 2 Diphosphate + Cyclic diguanosine monophosphate  (cytosol)
   Genes: WP_080911962.1 or WP_080912321.1 or WP_080912324.1 or WP_080912390.1 or WP_080912400.1 or WP_080912464.1 or WP_080913299.1 or WP_080914248.1 or WP_080914447.1

37. GTP amine hydrolysis (spontaneous) (GTPHs)
   GTP + H+ + H2O → Ammonium + XTP  (cytosol)
   Genes: none (spontaneous)

38. Nucleoside triphosphate pyrophosphorylase (xtp) (NTPP11), EC 3.6.1.66
   H2O + XTP → H+ + Diphosphate + Xanthosine 5'-phosphate  (cytosol)
   Genes: WP_080913767.1

39. 5'-nucleotidase (XMP) (NTD10), EC 3.1.3.5
   H2O + Xanthosine 5'-phosphate → Phosphate + Xanthosine  (cytosol)
   Genes: WP_080912186.1 or WP_080913251.1 or WP_080913269.1

40. Linear diguanylate phosphodiesterase (LDGUNPD)
   H2O + 5-Phosphoguanylyl(3->5)guanosine → 2 GMP + H+  (cytosol)

41. Nucleoside-diphosphate kinase (ATP:UDP) (NDPK2), EC 2.7.4.6
   ATP + UDP ⇌ ADP + UTP  (cytosol)

42. Nucleoside triphosphate pyrophosphorylase (utp) (NTPP8), EC 3.6.1.8
   H2O + UTP → H+ + Diphosphate + UMP  (cytosol)
   Genes: WP_080912514.1

43. Ribonucleoside triphosphate reductase  UTP (RNTR4), EC 1.17.4.2
   Reduced thioredoxin + UTP → DUTP + H2O + Oxidized thioredoxin  (cytosol)
   Genes: WP_080911991.1 or WP_080912216.1

44. DUTP diphosphatase (DUTPDP), EC 3.6.1.23
   DUTP + H2O → DUMP + H+ + Diphosphate  (cytosol)
   Genes: WP_080914201.1

45. 5'-nucleotidase (dUMP) (NTD1), EC 3.1.3.89
   DUMP + H2O → Deoxyuridine + Phosphate  (cytosol)
   Genes: WP_080912186.1 or WP_080913251.1

46. Deoxyuridine kinase (ATP:Deoxyuridine) (DURIK1), EC 2.7.1.21
   ATP + Deoxyuridine → ADP + DUMP + H+  (cytosol)
   Genes: WP_080912760.1

47. Thymidylate synthase (TMDS), EC 2.1.1.45
   DUMP + 5,10-Methylenetetrahydrofolate → 7,8-Dihydrofolate + DTMP  (cytosol)
   Genes: WP_080912976.1

48. DTMP kinase (DTMPK), EC 2.7.4.9
   ATP + DTMP ⇌ ADP + DTDP  (cytosol)
   Genes: WP_080913148.1

49. Nucleoside-diphosphate kinase (ATP:dTDP) (NDPK4), EC 2.7.4.6
   ATP + DTDP ⇌ ADP + DTTP  (cytosol)

50. Nucleoside triphosphate pyrophosphorylase (dttp) (NTPP7), EC 3.6.1.19
   DTTP + H2O → DTMP + H+ + Diphosphate  (cytosol)
   Genes: WP_080912514.1

51. 5'-nucleotidase (dTMP) (NTD5), EC 3.1.3.89
   DTMP + H2O → Phosphate + Thymidine  (cytosol)
   Genes: WP_080912186.1 or WP_080913251.1

52. Thymidine kinase (ATP:thymidine) (TMDK1), EC 2.7.1.21
   ATP + Thymidine → ADP + DTMP + H+  (cytosol)
   Genes: WP_080912760.1

53. Uridylate kinase (dUMP) (URIDK2r), EC 2.7.4.9
   ATP + DUMP ⇌ ADP + DUDP  (cytosol)
   Genes: WP_080913148.1 or WP_080914176.1 or WP_080914217.1

54. Nicotinate-nucleotide adenylyltransferase (NNATr), EC 2.7.7.18
   ATP + H+ + Nicotinate D-ribonucleotide ⇌ Deamino-NAD+ + Diphosphate  (cytosol)
   Genes: WP_080912059.1

55. 5'-nucleotidase (CMP) (NTD4), EC 3.1.3.91
   CMP + H2O → Cytidine + Phosphate  (cytosol)
   Genes: WP_080912186.1 or WP_080913251.1 or WP_080913269.1

56. Cytidine deaminase (CYTD), EC 3.5.4.5
   Cytidine + H+ + H2O → Ammonium + Uridine  (cytosol)
   Genes: WP_080914330.1

57. ATP:cytidine 5'-phosphotransferase (CYTDK1), EC 2.7.1.48
   ATP + Cytidine → ADP + CMP + H+  (cytosol)
   Genes: WP_080914056.1

58. Cytidine kinase (GTP) (CYTDK2), EC 2.7.1.48
   Cytidine + GTP → CMP + GDP + H+  (cytosol)
   Genes: WP_080914056.1 or WP_080914398.1

59. 5'-nucleotidase (AMP) (NTD7), EC 3.1.3.5
   AMP + H2O → Adenosine + Phosphate  (cytosol)
   Genes: WP_080912186.1 or WP_080913251.1 or WP_080913269.1

60. Adenosine kinase (ADNK1), EC 2.7.1.74
   Adenosine + ATP → ADP + AMP + H+  (cytosol)
   Genes: WP_080912634.1

61. Nucleoside-triphosphatase (GTP) (NTP3), EC 3.6.5.6
   GTP + H2O → GDP + H+ + Phosphate  (cytosol)
   Genes: WP_080914021.1

62. Nucleoside-triphosphatase (CTP) (NTP5), EC 3.6.1.5
   CTP + H2O → CDP + H+ + Phosphate  (cytosol)
   Genes: WP_080914021.1

63. Nucleoside triphosphate pyrophosphorylase (gtp) (NTPP2), EC 3.6.1.8
   GTP + H2O → GMP + H+ + Diphosphate  (cytosol)
   Genes: WP_080912514.1

64. Nucleoside triphosphate pyrophosphorylase (ctp) (NTPP4), EC 3.6.1.8
   CTP + H2O → CMP + H+ + Diphosphate  (cytosol)
   Genes: WP_080912514.1

65. Nucleoside triphosphate pyrophosphorylase (atp) (NTPP6), EC 3.6.1.8
   ATP + H2O → AMP + H+ + Diphosphate  (cytosol)
   Genes: WP_080912514.1

66. Ribonucleoside-diphosphate reductase (ADP) (RNDR1), EC 1.17.4.1
   ADP + Reduced thioredoxin → DADP + H2O + Oxidized thioredoxin  (cytosol)
   Genes: WP_080912427.1 or WP_080912775.1

67. Deoxyadenylate kinase (DADK), EC 2.7.4.3
   ATP + DAMP ⇌ ADP + DADP  (cytosol)
   Genes: WP_080912634.1 or WP_080912716.1

68. Ribonucleoside-diphosphate reductase (GDP) (RNDR2), EC 1.17.4.1
   GDP + Reduced thioredoxin → DGDP + H2O + Oxidized thioredoxin  (cytosol)
   Genes: WP_080912427.1 or WP_080912775.1

69. Deoxyguanylate kinase (dGMP:ATP) (DGK1), EC 2.7.4.8
   ATP + DGMP ⇌ ADP + DGDP  (cytosol)
   Genes: WP_080914462.1

70. Ribonucleoside-diphosphate reductase (UDP) (RNDR4), EC 1.17.4.1
   Reduced thioredoxin + UDP → DUDP + H2O + Oxidized thioredoxin  (cytosol)
   Genes: WP_080912427.1 or WP_080912775.1

71. Ribonucleoside triphosphate reductase  ATP (RNTR1), EC 1.17.4.2
   ATP + Reduced thioredoxin → DATP + H2O + Oxidized thioredoxin  (cytosol)
   Genes: WP_080911991.1 or WP_080912216.1

72. DATP amine hydrolysis (spontaneous) (DATPHs)
   DATP + H+ + H2O → DITP + Ammonium  (cytosol)
   Genes: none (spontaneous)

73. Nucleoside triphosphate pyrophosphorylase (ditp) (NTPP10), EC 3.6.1.66
   DITP + H2O → DIMP + H+ + Diphosphate  (cytosol)
   Genes: WP_080912514.1 or WP_080913767.1

74. 5'-nucleotidase (dIMP) (NTD12)
   DIMP + H2O → Deoxyinosine + Phosphate  (cytosol)

75. Nucleoside triphosphate pyrophosphorylase (datp) (NTPP5), EC 3.6.1.19
   DATP + H2O → DAMP + H+ + Diphosphate  (cytosol)
   Genes: WP_080912514.1

76. 5'-nucleotidase (dAMP) (NTD6), EC 3.1.3.89
   DAMP + H2O → Deoxyadenosine + Phosphate  (cytosol)
   Genes: WP_080912186.1 or WP_080913251.1

77. Ribonucleoside triphosphate reductase  GTP (RNTR2), EC 1.17.4.2
   GTP + Reduced thioredoxin → DGTP + H2O + Oxidized thioredoxin  (cytosol)
   Genes: WP_080911991.1 or WP_080912216.1

78. Nucleoside triphosphate pyrophosphorylase (dgtp) (NTPP1), EC 3.6.1.19
   DGTP + H2O → DGMP + H+ + Diphosphate  (cytosol)
   Genes: WP_080912514.1

79. 5'-nucleotidase (dGMP) (NTD8), EC 3.1.3.89
   DGMP + H2O → Deoxyguanosine + Phosphate  (cytosol)
   Genes: WP_080912186.1 or WP_080913251.1

80. Nucleoside triphosphate tripolyhydrolase (NTPTP1), EC 3.1.5.1
   DGTP + H2O → Deoxyguanosine + Inorganic triphosphate  (cytosol)
   Genes: WP_080914323.1

81. Ribonucleoside triphosphate reductase  CTP (RNTR3), EC 1.17.4.2
   CTP + Reduced thioredoxin → DCTP + H2O + Oxidized thioredoxin  (cytosol)
   Genes: WP_080911991.1 or WP_080912216.1

82. Nucleoside triphosphate pyrophosphorylase (dctp) (NTPP3), EC 3.6.1.65
   DCTP + H2O → DCMP + H+ + Diphosphate  (cytosol)
   Genes: WP_080912514.1

83. 5'-nucleotidase (dCMP) (NTD3), EC 3.1.3.89
   DCMP + H2O → Deoxycytidine + Phosphate  (cytosol)
   Genes: WP_080912186.1 or WP_080913251.1

84. Deoxycytidine deaminase (DCYTD), EC 3.5.4.5
   Deoxycytidine + H+ + H2O → Deoxyuridine + Ammonium  (cytosol)
   Genes: WP_080914330.1

Genes: WP_080912634.1, WP_080914462.1, WP_080912034.1, WP_080913040.1, WP_080914330.1, WP_080914056.1, WP_080914398.1, WP_080914176.1, WP_080912716.1, WP_080911962.1, WP_080912321.1, WP_080912324.1, WP_080912390.1, WP_080912400.1, WP_080912464.1, WP_080913299.1, WP_080914248.1, WP_080914447.1, WP_080913148.1, WP_080912760.1, WP_080913286.1, WP_080914166.1, WP_080914167.1, WP_080914201.1, WP_080912424.1, WP_080912523.1, WP_080912949.1, WP_080912312.1, WP_080912059.1, WP_080912186.1, WP_080913251.1, WP_080913269.1, WP_080914021.1, WP_080912514.1, WP_080913767.1, WP_080914323.1, WP_080911960.1, WP_080912427.1, WP_080912775.1, WP_080911991.1, WP_080912216.1, WP_080912976.1, WP_080914217.1, WP_080913456.1, WP_080914008.1